L-cysteine biosynthesis in Listeria monocytogenes EGD-e

Class: Amino-acid biosynthesis. Proteins placed by automatic annotation (unreviewed entries).

Sub-pathway: L-cysteine from L-serine
Step 1 of 2: serine O-acetyltransferase (EC 2.3.1.30). Genes: cysE (Q8YAB2)
  L-serine + acetyl-CoA = O-acetyl-L-serine + CoA [RHEA:24560]
Step 2 of 2: cysteine synthase (EC 2.5.1.47). Genes: cysK (Q8YAC3)
  O-acetyl-L-serine + hydrogen sulfide = L-cysteine + acetate [RHEA:14829]
